2-deoxy-D-ribose 1-phosphate degradation in Natrinema halophilum

Class: Carbohydrate degradation. Proteins placed by automatic annotation (unreviewed entries).

Sub-pathway: D-glyceraldehyde 3-phosphate and acetaldehyde from 2-deoxy-alpha-D-ribose 1-phosphate
Step 2 of 2: deoxyribose-phosphate aldolase (EC 4.1.2.4). Genes: deoC (HYG82_19615, A0A7D5L3M2)
  2-deoxy-D-ribose 5-phosphate = D-glyceraldehyde 3-phosphate + acetaldehyde [RHEA:12821]
